Organism: Cenchrus purpureus
Source: MapMan bin assignment (PLAZA 5.0)

Genes assigned to this bin (5):
GWHGAORA007284, GWHGAORA063876, GWHGAORA048552, GWHGAORA041488, GWHGAORA055892

MapMan bin: Protein modification > targeting peptide maturation > endomembrane system > SPC endoplasmic signal peptidase complex > component SPCs3
Identifier: 18.11.1.1.4
Parent bin: Protein modification > targeting peptide maturation > endomembrane system > SPC endoplasmic signal peptidase complex
